Gut microbiome atlas model msp_0406: Arachidonic acid metabolism
Organism: unclassified Veillonellaceae (metagenomic species pangenome msp_0406)
3 reactions.
The model file names no subsystems; reactions are grouped by the subsystem or pathway that their identifiers have in BiGG, VMH, KEGG or MetaCyc, so a group may be only a fragment of its pathway.

1. Glutathione: 5-HPETE oxidoreductase, EC 1.11.1.9
   2 GSH + 5(S)-HPETE -> H2O + Oxidized glutathione + 5-HETE  (cytosol)

2. Glutathione: 15-HPETE oxidoreductase, EC 1.11.1.9
   2 GSH + 15(S)-HPETE -> H2O + Oxidized glutathione + 15(S)-HETE  (cytosol)

3. (5-Glutamyl)-peptide:amino-acid 5-glutamyltransferase, EC 2.3.2.2
   Leukotriene C4 + Amino acid <-> LTD4 + 5-L-Glutamyl amino acid  (cytosol)